Siroheme biosynthesis in Candidatus Omnitrophus magneticus

Class: Porphyrin-containing compound metabolism. Proteins placed by automatic annotation (unreviewed entries).

Sub-pathway: sirohydrochlorin from precorrin-2
Step 1 of 1: precorrin-2 dehydrogenase (EC 1.3.1.76). Genes: OMAG_001901 (A0A0F0CLV9)
  precorrin-2 + NAD(+) = sirohydrochlorin + NADH + 2 H(+) [RHEA:15613]
